Organism: Brachypodium distachyon
Source: MapMan bin assignment (PLAZA 5.0)

Genes assigned to this bin (1):
- LOC100834948 (dolichyl-diphosphooligosaccharide--protein glycosyltransferase subunit DAD2)

MapMan bin: Protein modification > glycosylation > N-linked glycosylation > oligosaccharyl transferase (OST) complex > component OST2
Identifier: 18.1.1.5.2
Parent bin: Protein modification > glycosylation > N-linked glycosylation > oligosaccharyl transferase (OST) complex
